Organism: Flavisolibacter tropicus LCS9, genome GCF_001644645.1 (Bacteroidota); 1 of 1 orthologous groups of one pathway present.

- Eda, 2-keto-3-deoxy-6-phosphogluconate aldolase (COG0800; EC 4.1.2.14): SY85_RS03560 (WP_066401839.1, 220 aa)
  2-dehydro-3-deoxy-6-phospho-D-gluconate = D-glyceraldehyde 3-phosphate + pyruvate

Pathway or system: Entner-Doudoroff pathway.
